Carbohydrate metabolism > sucrose metabolism > triose-phosphate translocation
Lolium perenne, MapMan bin assignment (PLAZA 5.0)

Identifier: 3.1.1
Parent bin: Carbohydrate metabolism > sucrose metabolism
Child terms with annotated genes: Carbohydrate metabolism > sucrose metabolism > triose-phosphate translocation > triose phosphate:phosphate translocator (2)

Carbohydrate metabolism > sucrose metabolism > triose-phosphate translocation > triose phosphate:phosphate translocator (2):
V3.Lp_chr1_0G5904, V3.Lp_chr3_0G9158
